Pyruvate fermentation to lactate in Kosakonia arachidis

Class: Fermentation. Proteins placed by automatic annotation (unreviewed entries).

Sub-pathway: (S)-lactate from pyruvate
Step 1 of 1: L-lactate dehydrogenase (EC 1.1.1.27). Genes: ldh (SAMN05192562_1011244, A0A1I6ZLZ2)
  (S)-lactate + NAD(+) = pyruvate + NADH + H(+) [RHEA:23444]
